Fatty acid beta-oxidation in Halohasta litchfieldiae

Class: Lipid metabolism. Proteins placed by automatic annotation (unreviewed entries).

Other members. Genes: SAMN05444271_15310 (A0A1H6Y0W5)
